Membrane Lipid Metabolism in Loktanella hongkongensis DSM 17492
Subsystem of EMBL GEMs Loktanella hongkongensis DSM 17492, a genome-scale metabolic model of Loktanella hongkongensis DSM 17492. It holds 58 reactions and 28 genes.
The model file names no subsystems; reactions are grouped by the subsystem or pathway that their identifiers have in BiGG, VMH, KEGG or MetaCyc, so a group may be only a fragment of its pathway.

1. Acyl-CoA dehydrogenase (butanoyl-CoA) (ACOAD1f), EC 1.3.99.3
   Butanoyl-CoA + FAD <=> Crotonoyl-CoA + FADH2  (cytosol)
   Genes: WP_017928237.1 or WP_017928452.1 or WP_017928478.1 or WP_017928479.1

2. 3-hydroxyacyl-CoA dehydratase (3-hydroxybutanoyl-CoA) (ECOAH1), EC 4.2.1.55
   (S)-3-Hydroxybutanoyl-CoA <=> Crotonoyl-CoA + H2O  (cytosol)
   Genes: WP_017927833.1 or WP_017928451.1 or WP_026147473.1 or WP_081610542.1

3. Acyl-CoA dehydrogenase (hexanoyl-CoA) (ACOAD2f), EC 1.3.99.3
   FAD + Hexanoyl-CoA (n-C6:0CoA) <=> FADH2 + Trans-Hex-2-enoyl-CoA  (cytosol)
   Genes: WP_017928237.1 or WP_017928452.1 or WP_017928478.1 or WP_017928479.1

4. 3-hydroxyacyl-CoA dehydratase (3-hydroxyhexanoyl-CoA) (ECOAH2), EC 4.2.1.74
   (S)-3-Hydroxyhexanoyl-CoA <=> H2O + Trans-Hex-2-enoyl-CoA  (cytosol)
   Genes: WP_017927833.1 or WP_017928451.1 or WP_081610542.1

5. Acyl-CoA dehydrogenase (octanoyl-CoA) (ACOAD3f), EC 1.3.99.3
   FAD + Octanoyl-CoA (n-C8:0CoA) <=> FADH2 + Trans-Oct-2-enoyl-CoA  (cytosol)
   Genes: WP_017928237.1 or WP_017928452.1 or WP_017928478.1 or WP_017928479.1

6. 3-hydroxyacyl-CoA dehydratase (3-hydroxyoctanoyl-CoA) (ECOAH3), EC 4.2.1.74
   (S)-3-Hydroxyoctanoyl-CoA <=> H2O + Trans-Oct-2-enoyl-CoA  (cytosol)
   Genes: WP_017927833.1 or WP_017928451.1 or WP_081610542.1

7. Acyl-CoA dehydrogenase (dodecanoyl-CoA) (ACOAD5f), EC 1.3.99.3
   Dodecanoyl-CoA (n-C12:0CoA) + FAD => Trans-Dodec-2-enoyl-CoA + FADH2  (cytosol)
   Genes: WP_017928237.1 or WP_017928452.1 or WP_017928478.1 or WP_017928479.1

8. 3-hydroxyacyl-CoA dehydratase (3-hydroxydodecanoyl-CoA) (ECOAH5), EC 4.2.1.74
   (S)-3-Hydroxydodecanoyl-CoA <=> Trans-Dodec-2-enoyl-CoA + H2O  (cytosol)
   Genes: WP_017927833.1 or WP_017928451.1 or WP_081610542.1

9. Acyl-CoA dehydrogenase (tetradecanoyl-CoA) (ACOAD6f), EC 1.3.99.3
   FAD + Tetradecanoyl-CoA (n-C14:0CoA) <=> FADH2 + Trans-Tetradec-2-enoyl-CoA  (cytosol)
   Genes: WP_017928237.1 or WP_017928452.1 or WP_017928478.1 or WP_017928479.1

10. 3-cis-2-trans-enoyl-CoA isomerase (CTECOAI6), EC 5.3.3.8
   Tetradecenoyl-CoA (n-C14:1CoA) <=> Trans-Tetradec-2-enoyl-CoA  (cytosol)
   Genes: WP_017928451.1 or WP_081610542.1

11. 3-hydroxyacyl-CoA dehydratase (3-hydroxytetradecanoyl-CoA) (ECOAH6), EC 4.2.1.74
   (S)-3-Hydroxytetradecanoyl-CoA <=> H2O + Trans-Tetradec-2-enoyl-CoA  (cytosol)
   Genes: WP_017927833.1 or WP_017928451.1 or WP_081610542.1

12. Acyl-CoA dehydrogenase (octadecanoyl-CoA) (ACOAD8f)
   FAD + Stearoyl-CoA (n-C18:0CoA) <=> FADH2 + Trans-Octadec-2-enoyl-CoA  (cytosol)
   Genes: WP_017928237.1 or WP_017928452.1 or WP_017928478.1 or WP_017928479.1

13. 3-cis-2-trans-enoyl-CoA isomerase (CTECOAI8), EC 5.3.3.8
   Octadecenoyl-CoA (n-C18:1CoA) <=> Trans-Octadec-2-enoyl-CoA  (cytosol)
   Genes: WP_017928451.1 or WP_081610542.1

14. 3-hydroxyacyl-CoA dehydratase (3-hydroxyoctadecanoyl-CoA) (ECOAH8), EC 4.2.1.134
   (S)-3-Hydroxyoctadecanoyl-CoA <=> H2O + Trans-Octadec-2-enoyl-CoA  (cytosol)
   Genes: WP_017928451.1 or WP_081610542.1

15. 3-cis-2-trans-enoyl-CoA isomerase (CTECOAI7), EC 5.3.3.8
   Hexadecenoyl-CoA (n-C16:1CoA) <=> Trans-Hexadec-2-enoyl-CoA  (cytosol)
   Genes: WP_017928451.1 or WP_081610542.1

16. Acyl-CoA dehydrogenase (hexadecanoyl-CoA) (ACOAD7f), EC 1.3.99.3
   FAD + Palmitoyl-CoA (n-C16:0CoA) <=> FADH2 + Trans-Hexadec-2-enoyl-CoA  (cytosol)
   Genes: WP_017928237.1 or WP_017928452.1 or WP_017928478.1 or WP_017928479.1

17. 3-hydroxyacyl-CoA dehydratase (3-hydroxyhexadecanoyl-CoA) (ECOAH7), EC 4.2.1.74
   (S)-3-Hydroxyhexadecanoyl-CoA <=> H2O + Trans-Hexadec-2-enoyl-CoA  (cytosol)
   Genes: WP_017927833.1 or WP_017928451.1 or WP_081610542.1

18. Acetyl-CoA C-acetyltransferase (ACACT1r), EC 2.3.1.9
   2 Acetyl-CoA <=> Acetoacetyl-CoA + CoA  (cytosol)
   Genes: WP_017928234.1 or WP_017928477.1 or WP_017929594.1 or WP_017929783.1

19. 3-hydroxyacyl-CoA dehydrogenase (acetoacetyl-CoA) (HACD1), EC 1.1.1.35
   Acetoacetyl-CoA + H+ + NADH <=> (S)-3-Hydroxybutanoyl-CoA + NAD+  (cytosol)
   Genes: WP_017927501.1 or WP_017928857.1 or WP_081610542.1

20. 3-hydroxyacyl-CoA dehydrogenase (acetoacetyl-CoA) (HACD1i), EC 1.1.1.35
   (S)-3-Hydroxybutanoyl-CoA + NAD+ => Acetoacetyl-CoA + H+ + NADH  (cytosol)
   Genes: WP_026147473.1 or WP_081610542.1

21. Acetyl-CoA C-acyltransferase (butanoyl-CoA) (r) (ACACT2r), EC 2.3.1.9
   Acetyl-CoA + Butanoyl-CoA <=> 3-Oxohexanoyl-CoA + CoA  (cytosol)
   Genes: WP_017928234.1

22. 3-hydroxyacyl-CoA dehydrogenase (3-oxohexanoyl-CoA) (HACD2), EC 1.1.1.35
   3-Oxohexanoyl-CoA + H+ + NADH <=> (S)-3-Hydroxyhexanoyl-CoA + NAD+  (cytosol)
   Genes: WP_017927501.1 or WP_017928857.1 or WP_081610542.1

23. 3-hydroxyacyl-CoA dehydrogenase (3-oxohexanoyl-CoA) (HACD2i), EC 1.1.1.35
   (S)-3-Hydroxyhexanoyl-CoA + NAD+ => 3-Oxohexanoyl-CoA + H+ + NADH  (cytosol)
   Genes: WP_081610542.1

24. Acetyl-CoA C-acyltransferase (hexanoyl-CoA) (r) (ACACT3r), EC 2.3.1.9
   Acetyl-CoA + Hexanoyl-CoA (n-C6:0CoA) <=> 3-Oxooctanoyl-CoA + CoA  (cytosol)
   Genes: WP_017928234.1

25. 3-hydroxyacyl-CoA dehydrogenase (3-oxooctanoyl-CoA) (HACD3), EC 1.1.1.35
   3-Oxooctanoyl-CoA + H+ + NADH <=> (S)-3-Hydroxyoctanoyl-CoA + NAD+  (cytosol)
   Genes: WP_017927501.1 or WP_017928857.1 or WP_081610542.1

26. 3-hydroxyacyl-CoA dehydrogenase (3-oxooctanoyl-CoA) (HACD3i), EC 1.1.1.35
   (S)-3-Hydroxyoctanoyl-CoA + NAD+ => 3-Oxooctanoyl-CoA + H+ + NADH  (cytosol)
   Genes: WP_081610542.1

27. Acetyl-CoA C-acyltransferase (octanoyl-CoA) (r) (ACACT4r), EC 2.3.1.9
   Acetyl-CoA + Octanoyl-CoA (n-C8:0CoA) <=> 3-Oxodecanoyl-CoA + CoA  (cytosol)
   Genes: WP_017928234.1

28. 3-hydroxyacyl-CoA dehydrogenase (3-oxodecanoyl-CoA) (HACD4), EC 1.1.1.35
   3-Oxodecanoyl-CoA + H+ + NADH <=> (S)-3-Hydroxydecanoyl-CoA + NAD+  (cytosol)
   Genes: WP_017927501.1 or WP_017928857.1 or WP_081610542.1

29. 3-hydroxyacyl-CoA dehydratase (3-hydroxydecanoyl-CoA) (ECOAH4), EC 4.2.1.74
   (S)-3-Hydroxydecanoyl-CoA <=> Trans-Dec-2-enoyl-CoA + H2O  (cytosol)
   Genes: WP_017927833.1 or WP_017928451.1 or WP_081610542.1

30. Acyl-CoA dehydrogenase (decanoyl-CoA) (ACOAD4f), EC 1.3.99.3
   Decanoyl-CoA (n-C10:0CoA) + FAD <=> Trans-Dec-2-enoyl-CoA + FADH2  (cytosol)
   Genes: WP_017928237.1 or WP_017928452.1 or WP_017928478.1 or WP_017928479.1

31. 3-hydroxyacyl-CoA dehydrogenase (3-oxodecanoyl-CoA) (HACD4i), EC 1.1.1.35
   (S)-3-Hydroxydecanoyl-CoA + NAD+ => 3-Oxodecanoyl-CoA + H+ + NADH  (cytosol)
   Genes: WP_081610542.1

32. Acetyl-CoA C-acyltransferase (decanoyl-CoA) (r) (ACACT5r), EC 2.3.1.9
   3-Oxododecanoyl-CoA + CoA => Acetyl-CoA + Decanoyl-CoA (n-C10:0CoA)  (cytosol)
   Genes: WP_017928234.1

33. Acetyl-CoA C-acyltransferase (dodecanoyl-CoA) (r) (ACACT6r), EC 2.3.1.9
   Acetyl-CoA + Dodecanoyl-CoA (n-C12:0CoA) <=> 3-Oxotetradecanoyl-CoA + CoA  (cytosol)
   Genes: WP_017928234.1

34. 3-hydroxyacyl-CoA dehydrogenase (3-oxotetradecanoyl-CoA) (HACD6), EC 1.1.1.35
   3-Oxotetradecanoyl-CoA + H+ + NADH <=> (S)-3-Hydroxytetradecanoyl-CoA + NAD+  (cytosol)
   Genes: WP_017927501.1 or WP_017928857.1 or WP_081610542.1

35. 3-hydroxyacyl-CoA dehydrogenase (3-oxotetradecanoyl-CoA) (HACD6i), EC 1.1.1.35
   (S)-3-Hydroxytetradecanoyl-CoA + NAD+ => 3-Oxotetradecanoyl-CoA + H+ + NADH  (cytosol)
   Genes: WP_081610542.1

36. Acetyl-CoA C-acyltransferase (tetradecanoyl-CoA) (r) (ACACT7r), EC 2.3.1.9
   Acetyl-CoA + Tetradecanoyl-CoA (n-C14:0CoA) <=> 3-Oxohexadecanoyl-CoA + CoA  (cytosol)
   Genes: WP_017928234.1

37. 3-hydroxyacyl-CoA dehydrogenase (3-oxohexadecanoyl-CoA) (HACD7), EC 1.1.1.35
   3-Oxohexadecanoyl-CoA + H+ + NADH <=> (S)-3-Hydroxyhexadecanoyl-CoA + NAD+  (cytosol)
   Genes: WP_017927501.1 or WP_017928857.1 or WP_081610542.1

38. 3-hydroxyacyl-CoA dehydrogenase (3-oxohexadecanoyl-CoA) (HACD7i), EC 1.1.1.35
   (S)-3-Hydroxyhexadecanoyl-CoA + NAD+ => 3-Oxohexadecanoyl-CoA + H+ + NADH  (cytosol)
   Genes: WP_081610542.1

39. Acetyl-CoA acyltransferase (hexadecanoyl-CoA), (r) (ACACT8r)
   3-Oxooctadecanoyl-CoA + CoA <=> Acetyl-CoA + Palmitoyl-CoA (n-C16:0CoA)  (cytosol)
   Genes: WP_017928234.1

40. Acetyl-CoA carboxylase (ACCOAC), EC 6.4.1.2
   Acetyl-CoA + ATP + Bicarbonate => ADP + H+ + Malonyl-CoA + Phosphate  (cytosol)

41. Malonyl-CoA-ACP transacylase (MCOATA), EC 2.3.1.86
   Acyl carrier protein + Malonyl-CoA <=> CoA + Malonyl-[acyl-carrier protein]  (cytosol)
   Genes: WP_017929477.1

42. Fatty acid biosynthesis (n-C12:0) (C120SN)
   Acetoacetyl-ACP + 14 H+ + 4 Malonyl-[acyl-carrier protein] + 10 NADPH => 4 Acyl carrier protein + 4 CO2 + Dodecanoyl-ACP (n-C12:0ACP) + 5 H2O + 10 NADP+  (cytosol)
   Genes: (WP_017928169.1 and WP_017928170.1 and WP_017928397.1 and WP_017929476.1) or (WP_017928169.1 and WP_017928397.1 and WP_017928686.1 and WP_017929476.1) or (WP_017928170.1 and WP_017928397.1 and WP_017929473.1 and WP_017929476.1) or (WP_017928397.1 and WP_017928686.1 and WP_017929473.1 and WP_017929476.1)

43. Acetyl-CoA ACP transacylase (ACOATA), EC 2.3.1.86
   Acyl carrier protein + Acetyl-CoA <=> Acetyl-ACP + CoA  (cytosol)
   Genes: WP_017928169.1 or WP_017929405.1 or WP_017929473.1 or (WP_017929405.1 and WP_017929475.1)

44. Beta-ketoacyl-ACP synthase (KAS14), EC 2.3.1.86
   Acetyl-ACP + H+ + Malonyl-[acyl-carrier protein] => Acyl carrier protein + Acetoacetyl-ACP + CO2  (cytosol)
   Genes: WP_017928169.1 or WP_017928791.1 or WP_017929405.1 or WP_017929473.1 or (WP_017928791.1 and WP_017929405.1)

45. Fatty acid biosynthesis (n-C14:0) (C140SN)
   Acetoacetyl-ACP + 17 H+ + 5 Malonyl-[acyl-carrier protein] + 12 NADPH => 5 Acyl carrier protein + 5 CO2 + 6 H2O + Myristoyl-ACP (n-C14:0ACP) + 12 NADP+  (cytosol)
   Genes: (WP_017928169.1 and WP_017928170.1 and WP_017928397.1 and WP_017929476.1) or (WP_017928169.1 and WP_017928397.1 and WP_017928686.1 and WP_017929476.1) or (WP_017928170.1 and WP_017928397.1 and WP_017929473.1 and WP_017929476.1) or (WP_017928397.1 and WP_017928686.1 and WP_017929473.1 and WP_017929476.1)

46. Fatty acid biosynthesis (n-C14:1) (C141SN)
   Acetoacetyl-ACP + 16 H+ + 5 Malonyl-[acyl-carrier protein] + 11 NADPH => 5 Acyl carrier protein + 5 CO2 + 6 H2O + 11 NADP+ + Cis-tetradec-7-enoyl-[acyl-carrier protein] (n-C14:1)  (cytosol)
   Genes: WP_017928169.1 and WP_017928170.1 and WP_017928397.1 and WP_017928686.1 and WP_017929476.1

47. Fatty acid biosynthesis (n-C16:0) (C160SN)
   Acetoacetyl-ACP + 20 H+ + 6 Malonyl-[acyl-carrier protein] + 14 NADPH => 6 Acyl carrier protein + 6 CO2 + 7 H2O + 14 NADP+ + Palmitoyl-ACP (n-C16:0ACP)  (cytosol)
   Genes: (WP_017928169.1 and WP_017928170.1 and WP_017928397.1 and WP_017929476.1) or (WP_017928169.1 and WP_017928397.1 and WP_017928686.1 and WP_017929476.1) or (WP_017928170.1 and WP_017928397.1 and WP_017929473.1 and WP_017929476.1) or (WP_017928397.1 and WP_017928686.1 and WP_017929473.1 and WP_017929476.1)

48. Fatty acid biosynthesis (n-C16:1) (C161SN)
   Acetoacetyl-ACP + 19 H+ + 6 Malonyl-[acyl-carrier protein] + 13 NADPH => 6 Acyl carrier protein + 6 CO2 + 7 H2O + Cis-hexadec-9-enoyl-[acyl-carrier protein] (n-C16:1) + 13 NADP+  (cytosol)
   Genes: WP_017928169.1 and WP_017928170.1 and WP_017928397.1 and WP_017928686.1 and WP_017929476.1

49. Fatty acid biosynthesis (n-C18:1) (C181SN)
   Acetoacetyl-ACP + 22 H+ + 7 Malonyl-[acyl-carrier protein] + 15 NADPH => 7 Acyl carrier protein + 7 CO2 + 8 H2O + 15 NADP+ + Cis-octadec-11-enoyl-[acyl-carrier protein] (n-C18:1)  (cytosol)
   Genes: WP_017928169.1 and WP_017928170.1 and WP_017928397.1 and WP_017928686.1 and WP_017929473.1 and WP_017929476.1

50. 3-hydroxy-myristoyl-ACP synthesis (KAS16)
   Dodecanoyl-ACP (n-C12:0ACP) + 2 H+ + Malonyl-[acyl-carrier protein] + NADPH => (R)-3-Hydroxytetradecanoyl-[acyl-carrier protein] + Acyl carrier protein + CO2 + NADP+  (cytosol)
   Genes: (WP_017928169.1 and WP_017929476.1) or (WP_017929473.1 and WP_017929476.1) or (WP_017927428.1 and WP_017928791.1 and WP_017929405.1) or (WP_017928791.1 and WP_017929161.1 and WP_017929405.1) or (WP_017928791.1 and WP_017929405.1 and WP_017929592.1)

51. Beta-ketoacyl-ACP synthase (2) (KAS15), EC 2.3.1.180
   Acetyl-CoA + H+ + Malonyl-[acyl-carrier protein] => Acetoacetyl-ACP + CO2 + CoA  (cytosol)
   Genes: WP_017929405.1 or WP_017929473.1 or (WP_017928791.1 and WP_017929405.1)

52. Malonyl-ACP decarboxylase (MACPD), EC 4.1.1.87
   H+ + Malonyl-[acyl-carrier protein] => Acetyl-ACP + CO2  (cytosol)
   Genes: WP_017928169.1 or WP_017928791.1 or WP_017929405.1 or WP_017929473.1

53. CDP-Diacylglycerol pyrophostatase (Ecoli) (CDAPPA_EC)
   H2O + 0.02 CDPdiacylglycerol (E coli) => CMP + 2 H+ + 0.02 Phosphatidate (E.coli)  (cytosol)

54. CDP-Diacylglycerol synthetase (Ecoli) (DASYN_EC)
   CTP + H+ + 0.02 Phosphatidate (E.coli) <=> Diphosphate + 0.02 CDPdiacylglycerol (E coli)  (cytosol)
   Genes: WP_017928692.1

55. 3-hydroxyacyl-CoA dehydrogenase (3-oxododecanoyl-CoA) (HACD5), EC 1.1.1.35
   3-Oxododecanoyl-CoA + H+ + NADH <=> (S)-3-Hydroxydodecanoyl-CoA + NAD+  (cytosol)
   Genes: WP_017927501.1 or WP_017928857.1 or WP_081610542.1

56. 3-hydroxyacyl-CoA dehydrogenase (3-oxododecanoyl-CoA) (HACD5i), EC 1.1.1.35
   (S)-3-Hydroxydodecanoyl-CoA + NAD+ => 3-Oxododecanoyl-CoA + H+ + NADH  (cytosol)
   Genes: WP_081610542.1

57. 3-hydroxyacyl-CoA dehydrogenase (3-oxooctadecanoyl-CoA), peroxisomal (HACD8), EC 1.1.1.35
   3-Oxooctadecanoyl-CoA + H+ + NADH <=> (S)-3-Hydroxyoctadecanoyl-CoA + NAD+  (cytosol)
   Genes: WP_017927501.1 or WP_017928857.1 or WP_081610542.1

58. 3-hydroxyacyl-CoA dehydrogenase (3-oxooctadecanoyl-CoA) (HACD8i), EC 1.1.1.35
   (S)-3-Hydroxyoctadecanoyl-CoA + NAD+ => 3-Oxooctadecanoyl-CoA + H+ + NADH  (cytosol)
   Genes: WP_081610542.1

Genes: WP_017928234.1, WP_017928477.1, WP_017929594.1, WP_017929783.1, WP_017928237.1, WP_017928452.1, WP_017928478.1, WP_017928479.1, WP_017928169.1, WP_017929405.1, WP_017929473.1, WP_017929475.1, WP_017928170.1, WP_017928397.1, WP_017929476.1, WP_017928686.1, WP_017928451.1, WP_081610542.1, WP_017928692.1, WP_017927833.1, WP_026147473.1, WP_017927501.1, WP_017928857.1, WP_017928791.1, WP_017927428.1, WP_017929161.1, WP_017929592.1, WP_017929477.1